One subsystem of EMBL GEMs Archangium gephyra DSM 2261, a genome-scale metabolic model of Archangium gephyra DSM 2261: 9 reactions and 7 genes.
The model file names no subsystems; reactions are grouped by the subsystem or pathway that their identifiers have in BiGG, VMH, KEGG or MetaCyc, so a group may be only a fragment of its pathway.

1. Formate-tetrahydrofolate ligase, EC 6.3.4.3
   ATP + Formate + 5,6,7,8-Tetrahydrofolate -> 10-Formyltetrahydrofolate + ADP + Phosphate  (cytosol)
   Genes: WP_047856798.1

2. Methenyltetrahydrofolate cyclohydrolase, EC 3.5.4.9
   H2O + 5,10-Methenyltetrahydrofolate <-> 10-Formyltetrahydrofolate + H+  (cytosol)
   Genes: WP_047856798.1 or WP_047858645.1

3. Glycolaldehyde dehydrogenase, EC 1.2.1.21
   Glycolaldehyde + H2O + NAD+ -> Glycolate + 2 H+ + NADH  (cytosol)
   Genes: WP_047854897.1 or WP_047859704.1

4. 2-amino-4-hydroxy-6-hydroxymethyldihydropteridine diphosphokinase
   ATP + 2 Amino 4 hydroxy 6 hydroxymethyl 7 8 dihydropteridine -> AMP + H+ + 2 Amino 4 hydroxy 6 hydroxymethyl 7 8 dihydropteridine diphosphate  (cytosol)

5. Dihydropteroate synthase, EC 2.5.1.15
   4-Aminobenzoate + 2 Amino 4 hydroxy 6 hydroxymethyl 7 8 dihydropteridine diphosphate -> Dihydropteroate + Diphosphate  (cytosol)
   Genes: WP_075335953.1

6. Methylenetetrahydrofolate dehydrogenase (NADP), EC 1.5.1.5
   5,10-Methylenetetrahydrofolate + NADP+ <-> 5,10-Methenyltetrahydrofolate + NADPH  (cytosol)
   Genes: WP_047856798.1 or WP_047858645.1

7. 5 10 methylenetetrahydrofolatereductase  NADPH, EC 1.5.1.20
   2 H+ + 5,10-Methylenetetrahydrofolate + NADPH -> 5-Methyltetrahydrofolate + NADP+  (cytosol)
   Genes: WP_047858640.1

8. Dihydrofolate reductase
   7,8-Dihydrofolate + NADP+ <-> NADPH + Folate  (cytosol)
   Genes: WP_047860123.1

9. Folate reductase, EC 1.5.1.3
   NADPH + Folate -> 7,8-Dihydrofolate + NADP+  (cytosol)
   Genes: WP_047860123.1

Subsystem: Folate Metabolism